# Carbon fixation pathways in prokaryotes - Polynucleobacter necessarius
KEGG pathway pne00720
Organism: Polynucleobacter necessarius (Prokaryotes > Bacteria > Betaproteobacteria > Polynucleobacter)
Projected from a reference pathway through KEGG orthologs, so not all of it need apply to this organism.
Only part of this genome's gene assignments is listed here.
Class: Metabolism > Energy metabolism

Carbon fixation is an important pathway for autotrophs living in various environments. Plants and cyanobacteria fix CO2 as organic compounds using solar energy mainly by the reductive pentose phosphate cycle (also called Calvin cycle, Calvin-Benson cycle, or Calvin-Benson-Bassham cycle). There are, at least, five additional carbon fixation pathways known to exist in autotrophic bacteria and archaea, which differ in reducing compounds, energy source, and oxygen sensitivity of enzymes. (i) The reductive citric acid cycle (Arnon-Buchanan cycle) is found in microaerophiles and anaerobes, such as green sulfur bacteria. In one complete turn of this cycle, four molecules of CO2 are fixed by the enzymes that are sensitive to oxygen, resulting in the production of one molecule of oxaloacetate, which is itself an intermediate of the cycle. (ii) The reductive acetyl-CoA pathway (Wood-Ljungdahl pathway) is found in strictly anaerobic bacteria and archaea (Proteobacteria, Planctomycetes, Spirochaetes, and Euryarchaeota), some of which are methane-forming. A bifunctional enzyme, carbon monoxide dehydrogenase/acetyl-CoA synthase, catalyzes the reactions from CO2 to CO and from CO2 to a methyl group, and then to generate acetyl-CoA. (iii) The 3-hydroxypropionate bicycle is found in some green non-sulphur bacteria of the family Chloroflexaceae. In one complete turn of this bicycle, three molecules of bicarbonate are converted into one molecule of pyruvate. In addition, this bicycle provides the secondary benefit of useful intermediates for biosynthesis: acetyl-CoA, glyoxylate, and succinyl-CoA. (iv) The hydroxypropionate-hydroxybutyrate cycle is found in aerobic Crenarchaeota, Acidianus, Metallosphaera, and Sulfolobales. Some of the intermediates and the carboxylation reactions are the same as in the 3-hydroxypropionate bicycle. One complete turn of this cycle generates two molecules of acetyl-CoA, one of which is reutilized in the the cycle and the other is removed for cell material biosynthesis. (v) The dicarboxylate-hydroxybutyrate cycle was named after its intermediates: succinate (a kind of dicarboxylate) and hydroxybutyrate. This cycle has been found only in Ignicoccus hospitals, a strictly anaerobic hyperthermophilic archaea. Recent genome study suggests that this cycle may exist in Desulfurococcales (to which Ignicoccus belongs) and Thermoproteales (a taxon close to the origin of archaea). The first half of the cycle, from acetyl-CoA to succinate-CoA, corresponds to the reductive citric acid cycle and the latter half of the cycle, from succinate-CoA to two molecules of acetyl-CoA, corresponds to the hydroxypropionate-hydroxybutyrate cycle.

Reactions
  Acetyl-CoA => Malonyl-CoA. ATP + Acetyl-CoA + HCO3- <=> ADP + Orthophosphate + Malonyl-CoA (R00742, EC 6.4.1.2). Catalysed by acetyl-CoA carboxylase, biotin carboxylase subunit: Pnec_0229; acetyl-CoA carboxylase carboxyl transferase subunit alpha: Pnec_0978; acetyl-CoA carboxylase carboxyl transferase subunit beta: Pnec_1047; acetyl-CoA carboxylase biotin carboxyl carrier protein: Pnec_0230.
  (R)-Methylmalonyl-CoA <=> Succinyl-CoA (R00833, EC 5.4.99.2). Catalysed by methylmalonyl-CoA mutase: Pnec_0932.
  Succinate <=> Fumarate. Quinone + Succinate <=> Hydroquinone + Fumarate (R02164, EC 1.3.5.1). Catalysed by succinate dehydrogenase flavoprotein subunit: Pnec_1061; succinate dehydrogenase iron-sulfur subunit: Pnec_1060; succinate dehydrogenase cytochrome b subunit: Pnec_1063; succinate dehydrogenase membrane anchor subunit: Pnec_1062.
  Fumarate <=> (S)-Malate. (S)-Malate <=> Fumarate + H2O (R01082, EC 4.2.1.2). Catalysed by fumarate hydratase, class I: Pnec_0755.
  Acetoacetyl-CoA => Acetyl-CoA. 2 Acetyl-CoA <=> CoA + Acetoacetyl-CoA (R00238, EC 2.3.1.9). Catalysed by acetyl-CoA C-acetyltransferase: Pnec_0914.
  Oxaloacetate => (S)-Malate. (S)-Malate + NAD+ <=> Oxaloacetate + NADH + H+ (R00342, EC 1.1.1.37). Catalysed by malate dehydrogenase: Pnec_1065.
  Succinate => Succinyl-CoA. ATP + Succinate + CoA <=> ADP + Orthophosphate + Succinyl-CoA (R00405, EC 6.2.1.5). Catalysed by succinyl-CoA synthetase alpha subunit: Pnec_1546; succinyl-CoA synthetase beta subunit: Pnec_1547.
  2-Oxoglutarate => Isocitrate. Isocitrate + NADP+ <=> 2-Oxoglutarate + CO2 + NADPH + H+ (R00267, EC 1.1.1.42). Catalysed by isocitrate dehydrogenase: Pnec_0369.
  Isocitrate => cis-Aconitate. Isocitrate <=> cis-Aconitate + H2O (R01900, EC 4.2.1.3). Catalysed by aconitate hydratase 2 / 2-methylisocitrate dehydratase: Pnec_0900.
  cis-Aconitate => Citrate. Citrate <=> cis-Aconitate + H2O (R01325, EC 4.2.1.3). Catalysed by aconitate hydratase 2 / 2-methylisocitrate dehydratase: Pnec_0900.
  10-Formyltetrahydrofolate => 5,10-Methenyltetrahydrofolate. 5,10-Methenyltetrahydrofolate + H2O <=> 10-Formyltetrahydrofolate + H+ (R01655, EC 3.5.4.9). Catalysed by methylenetetrahydrofolate dehydrogenase (NADP+) / methenyltetrahydrofolate cyclohydrolase: Pnec_0703.
  5,10-Methenyltetrahydrofolate => 5,10-Methylenetetrahydrofolate. 5,10-Methylenetetrahydrofolate + NADP+ <=> 5,10-Methenyltetrahydrofolate + NADPH (R01220, EC 1.5.1.5). Catalysed by methylenetetrahydrofolate dehydrogenase (NADP+) / methenyltetrahydrofolate cyclohydrolase: Pnec_0703.
  5,10-Methylenetetrahydrofolate => 5-Methyltetrahydrofolate. 5-Methyltetrahydrofolate + NAD+ <=> 5,10-Methylenetetrahydrofolate + NADH + H+ (R07168, EC 1.5.1.54). Catalysed by methylenetetrahydrofolate reductase (NADH): Pnec_1717.
  Acetate => Acetyl-CoA. ATP + Acetate + CoA <=> AMP + Diphosphate + Acetyl-CoA (R00235, EC 6.2.1.1). Catalysed by acetyl-CoA synthetase: Pnec_0756.
